Vitamin B6 metabolism - Stakelama saccharophila
KEGG pathway ssaa00750
Organism: Stakelama saccharophila (Prokaryotes > Bacteria > Alphaproteobacteria > Stakelama)
The steps and any description are KEGG's general ones. This genome's genes are matched to them by orthology.
Only part of this genome's gene assignments is listed here.
Class: Metabolism > Metabolism of cofactors and vitamins

## Reactions
* O-Phospho-4-hydroxy-L-threonine => 2-Amino-3-oxo-4-phosphonooxybutyrate. O-Phospho-4-hydroxy-L-threonine + NAD+ <=> 2-Amino-3-oxo-4-phosphonooxybutyrate + NADH + H+ (R05681, EC 1.1.1.262). Catalysed by 4-hydroxythreonine-4-phosphate dehydrogenase: pdxA (RPR59_08420).
* 2-Amino-3-oxo-4-phosphonooxybutyrate => 3-Amino-2-oxopropyl phosphate. 2-Amino-3-oxo-4-phosphonooxybutyrate <=> 3-Amino-2-oxopropyl phosphate + CO2 (R07406, EC 1.1.1.262). Catalysed by 4-hydroxythreonine-4-phosphate dehydrogenase: pdxA.
* Pyridoxine phosphate => Pyridoxal phosphate. Pyridoxine phosphate + Oxygen <=> Hydrogen peroxide + Pyridoxal phosphate (R00278, EC 1.4.3.5). Catalysed by pyridoxamine 5'-phosphate oxidase: pdxH (RPR59_01080).
* O-Phospho-4-hydroxy-L-threonine => 4-Hydroxy-L-threonine. O-Phospho-4-hydroxy-L-threonine + H2O <=> 4-Hydroxy-L-threonine + Orthophosphate (R05086, EC 4.2.3.1). Catalysed by threonine synthase: thrC (RPR59_13185).
* Pyridoxine <=> Pyridoxal. Pyridoxine + Oxygen <=> Pyridoxal + Hydrogen peroxide (R01711, EC 1.4.3.5). Catalysed by pyridoxamine 5'-phosphate oxidase: pdxH.
* Pyridoxamine phosphate => Pyridoxal phosphate. Pyridoxamine phosphate + H2O + Oxygen <=> Pyridoxal phosphate + Ammonia + Hydrogen peroxide (R00277, EC 1.4.3.5). Catalysed by pyridoxamine 5'-phosphate oxidase: pdxH.
* Pyridoxamine <=> Pyridoxal. Pyridoxamine + H2O + Oxygen <=> Pyridoxal + Ammonia + Hydrogen peroxide (R01710, EC 1.4.3.5). Catalysed by pyridoxamine 5'-phosphate oxidase: pdxH.
